# Chemokine signaling pathway - Sorex araneus (European shrew)
KEGG pathway sara04062
Organism: Sorex araneus (European shrew) (Eukaryotes > Animals > Mammals > Eulipotyphla)
The steps and any description are KEGG's general ones. This genome's genes are matched to them by orthology.
Class: Organismal Systems > Immune system

Inflammatory immune response requires the recruitment of leukocytes to the site of inflammation upon foreign insult. Chemokines are small chemoattractant peptides that provide directional cues for the cell trafficking and thus are vital for protective host response. In addition, chemokines regulate plethora of biological processes of hematopoietic cells to lead cellular activation, differentiation and survival. The chemokine signal is transduced by chemokine receptors (G-protein coupled receptors) expressed on the immune cells. After receptor activation, the alpha- and beta-gamma-subunits of G protein dissociate to activate diverse downstream pathways resulting in cellular polarization and actin reorganization. Various members of small GTPases are involved in this process. Induction of nitric oxide and production of reactive oxygen species are as well regulated by chemokine signal via calcium mobilization and diacylglycerol production.

## Interactions and regulation (reference wiring, genes placed by orthology)
  CXCL6 group (CXCL6, PPBP, CXCL8, CXCL9, CXCL10, CXCL11, CXCL12, CXCL13, CXCL16, CXCL14, CX3CL1, CCL4, CCL5, CCL14, CCL16, CCL19, CCL20, CCL21, CCL22, CCL24, CCL26, CCL27, CCL28, 101544994 [CXCL1_2_3], 101545791 [CXCL1_2_3], 101546055 [PF4], 101539445 [XCL], 101545218 [CCL2], 101542043 [CCL2], 101547856 [CCL3], 101548395 [CCL3], 101548127 [CCL3], 101551722 [CCL6], 105943012 [CCL6], 101542314 [CCL8], 101542581 [CCL8], 101542838 [CCL13]) activates CXCR2 group (CXCR2, CXCR3, CXCR4, CXCR5, CXCR6, XCR1, CX3CR1, CCR8, CCR6, CCR9, CCR4, CCR7, CCR2, CCR5, CCR1, CCR3, CCR10) by binding.
  CXCR2 group activates JAK2/JAK3 and GNAI3 group (GNAI3, GNAI2, GNAI1, 101545200 [GNAI]).
  CXCR2 group is linked to GNAQ (relation type not given).
  JAK2/JAK3 activates STAT1 group (STAT1, STAT2, STAT3, STAT5B) by phosphorylation.
  GNAI3 group inhibits ADCY1 group (ADCY1, ADCY2, ADCY3, ADCY4, ADCY5, ADCY6, ADCY7, ADCY8, ADCY9).
  GNAI3 group activates LYN group (LYN, HCK, FGR, SRC).
  GNAI3 group dissociates from GNB1 group (GNB1, GNB2, GNB3, GNB4, GNB5, GNG2, GNG3, GNG11, GNG13, GNGT1).
  ADCY1 group activates PRKACB group (PRKACB, PRKACA, 101546696 [PKA], 101554719 [PKA]) via 3',5'-Cyclic AMP.
  GNB1 group activates PREX1, PIK3CB group (PIK3CB, PIK3CA, PIK3CD, PIK3R3, PIK3R1, PIK3R2) and PLCB2 group (PLCB2, PLCB4, PLCB1, PLCB3, PLCG1, PLCG2).
  PIK3CB group indirectly activates HRAS/KRAS/NRAS and PRKCZ.
  PIK3CB group activates AKT1/AKT2/AKT3 and PREX1 via Phosphatidylinositol-3,4,5-trisphosphate.
  PIK3CB group activates ITK.
  PIK3CB group activates PTK2 by phosphorylation.
  PRKCZ activates MAPK3/MAPK1/101541587 [ERK].
  HRAS/KRAS/NRAS activates RAF1/BRAF.
  RAF1/BRAF activates MAP2K1 by phosphorylation.
  MAP2K1 activates MAPK3/MAPK1/101541587 [ERK] by phosphorylation.
  PREX1 activates RAC1/RAC2/RAC3.
  RAC1/RAC2/RAC3 indirectly activates PAK1.
  AKT1/AKT2/AKT3 acts indirectly on CHUK/IKBKB/IKBKG (phosphorylation).
  AKT1/AKT2/AKT3 inhibits GSK3A/GSK3B and FOXO3 by phosphorylation.
  CHUK/IKBKB/IKBKG phosphorylates NFKBIA/NFKBIB.
  NFKBIA/NFKBIB dissociates from NFKB1/RELA.
  ITK activates VAV1/VAV2.
  VAV1/VAV2 activates RAC1/RAC2/RAC3 and RHOA/101557527 [RHOA].
  VAV1/VAV2 indirectly activates CDC42.
  CDC42 activates PAK1, WAS and the complex of PARD3 + PRKCZ + TIAM1.
  RHOA/101557527 [RHOA] activates ROCK1/ROCK2.
  PTK2 activates PXN by phosphorylation.
  PTK2 binds BCAR1.
  BCAR1 binds CRK/CRKL.
  PLCB2 group activates D-myo-Inositol 1,4,5-trisphosphate.
  PLCB2 group activates PRKCB/PRKCD via Diacylglycerol.
  PRKCB/PRKCD indirectly activates NCF1 and PTK2B.
  PTK2B activates the complex of PTK2 + CRK/CRKL + BCAR1 + PXN.
  LYN group activates SHC1 group (SHC1, SHC2, SHC3, SHC4) and ITK.
  LYN group activates PIK3CB group, the complex of DOCK2 + ELMO1, PTK2B and PTK2 by phosphorylation.
  LYN group is linked to PIK3CG/PIK3R5/PIK3R6 (relation type not given).
  SHC1 group binds GRB2.
  GRB2 binds SOS1/SOS2.
  SOS1/SOS2 indirectly activates HRAS/KRAS/NRAS.
  PIK3CG/PIK3R5/PIK3R6 is linked to Phosphatidylinositol-3,4,5-trisphosphate (relation type not given).
  PIK3CG/PIK3R5/PIK3R6 is linked to ITK, PTK2, HRAS/KRAS/NRAS and PRKCZ (relation type not given).
  The complex of DOCK2 + ELMO1 activates RAC1/RAC2/RAC3.
  PTK2B binds PXN and CRK/CRKL.
  GNAQ is linked to PLCB2 group (relation type not given).
  GRK7 group (GRK7, GRK1, GRK3, GRK2, GRK4, GRK5, GRK6) phosphorylates CXCR2 group.
  TIAM1 activates RAC1/RAC2/RAC3.
  ARRB2/ARRB1 binds CXCR2 group.
  Diacylglycerol indirectly activates RASGRP2.
  RASGRP2 activates RAP1A/RAP1B.
  RAP1A/RAP1B indirectly activates CDC42.
  Calcium cation indirectly activates RASGRP2.
  Calcium cation activates PRKCB/PRKCD.

## Genes
  101544994: C-X-C motif chemokine 1/2/3 [K05505]
  101545791: C-X-C motif chemokine 1/2/3 [K05505]
  CXCL6 (101546583): C-X-C motif chemokine 6 [K05506]
  PPBP (101546322): platelet basic protein [K10029]
  CXCL8 (101559441): interleukin-8 [K10030]
  CXCL9 (101557469): C-X-C motif chemokine 9 [K05416]
  CXCL10 (101542348): C-X-C motif chemokine 10 [K12671]
  CXCL11 (101542075): C-X-C motif chemokine 11 [K12672]
  CXCL12 (101548656): stromal cell-derived factor 1 isoform X2 [K10031]
  CXCL13 (101539189): C-X-C motif chemokine 13 [K10032]
  CXCL16 (101546534): C-X-C motif chemokine 16 [K10035]
  101546055: platelet factor 4 [K05407]
  CXCL14 (101538897): C-X-C motif chemokine 14 [K10033]
  101539445: C motif chemokine [K05507]
  CX3CL1 (101536982): fractalkine [K05508]
  101545218: C-C motif chemokine 2 [K14624]
  101542043: C-C motif chemokine 2 [K14624]
  101547856: C-C motif chemokine 3 [K05408]
  101548395: C-C motif chemokine 3 [K05408]
  101548127: C-C motif chemokine 3 [K05408]
  CCL4 (101549187): C-C motif chemokine 4 [K12964]
  CCL5 (101548921): C-C motif chemokine 5 [K12499]
  101551722: C-C motif chemokine 6 [K05510]
  105943012: C-C motif chemokine 6 [K05510]
  101542314: C-C motif chemokine 8 [K16596, K16597]
  101542581: C-C motif chemokine 8 [K16596]
  101542838: C-C motif chemokine 13 [K16595]
  CCL14 (101547315): C-C motif chemokine 14 [K21092]
  CCL16 (101547054): C-C motif chemokine 16 [K21093]
  CCL19 (101539467): C-C motif chemokine 19 [K05512]
  CCL20 (101544428): C-C motif chemokine 20 [K14625]
  CCL21 (101547363): C-C motif chemokine 21 [K16062]
  CCL22 (101537248): C-C motif chemokine 22 [K21095]
  CCL24 (101552948): C-C motif chemokine 24 [K21097]
  CCL26 (101552677): C-C motif chemokine 26 [K21096]
  CCL27 (101539198): C-C motif chemokine 27 [K16598]
  CCL28 (101548837): C-C motif chemokine 28 [K05513]
  CXCR2 (101555581): C-X-C chemokine receptor type 2-like [K05050]
  CXCR3 (101546688): C-X-C chemokine receptor type 3 [K04188]
  CXCR4 (101547089): C-X-C chemokine receptor type 4 [K04189]
  CXCR5 (101549004): C-X-C chemokine receptor type 5 [K04190]
  CXCR6 (101553885): C-X-C chemokine receptor type 6 [K04191]
  XCR1 (101553622): chemokine XC receptor 1 [K04193]
  CX3CR1 (101540574): CX3C chemokine receptor 1 [K04192]
  CCR8 (101540315): C-C chemokine receptor type 8 [K04183]
  CCR6 (101553829): C-C chemokine receptor type 6 [K04181]
  CCR9 (101554411): C-C chemokine receptor type 9 [K04184]
  CCR4 (101555452): C-C chemokine receptor type 4 [K04179]
  CCR7 (101545219): C-C chemokine receptor type 7 [K04182]
  CCR2 (101549920): C-C chemokine receptor type 2 [K04177]
  CCR5 (101553092): C-C chemokine receptor type 5 [K04180]
  CCR1 (101553361): C-C chemokine receptor type 1 [K04176]
  CCR3 (101550176): C-C chemokine receptor type 3 [K04178]
  CCR10 (101556532): C-C chemokine receptor type 10 [K04185]
  JAK2 (101550196): tyrosine-protein kinase JAK2 [K04447; EC 2.7.10.2]
  JAK3 (101553455): tyrosine-protein kinase JAK3 [K11218; EC 2.7.10.2]
  STAT1 (101554357): signal transducer and activator of transcription 1-alpha/beta [K11220]
  STAT2 (101550386): signal transducer and activator of transcription 2 [K11221]
  STAT3 (101552896): signal transducer and activator of transcription 3 isoform X1 [K04692]
  STAT5B (101552185): signal transducer and activator of transcription 5B isoform X1 [K11224]
  GNAI3 (101544375): guanine nucleotide-binding protein G(k) subunit alpha [K04630]
  GNAI2 (101538556): guanine nucleotide-binding protein G(i) subunit alpha-2 [K04630]
  101545200: guanine nucleotide-binding protein G(i) subunit alpha-like [K04630]
  GNAI1 (101545636): guanine nucleotide-binding protein G(i) subunit alpha-1 [K04630]
  ADCY1 (101557843): adenylate cyclase type 1 [K08041; EC 4.6.1.1]
  ADCY2 (101539413): LOW QUALITY PROTEIN: adenylate cyclase type 2 [K08042; EC 4.6.1.1]
  ADCY3 (101547055): adenylate cyclase type 3 [K08043; EC 4.6.1.1]
  ADCY4 (101539776): adenylate cyclase type 4 [K08044; EC 4.6.1.1]
  ADCY5 (101551819): adenylate cyclase type 5 [K08045; EC 4.6.1.1]
  ADCY6 (101549131): adenylate cyclase type 6 [K08046; EC 4.6.1.1]
  ADCY7 (101543858): adenylate cyclase type 7 [K08047; EC 4.6.1.1]
  ADCY8 (101550559): adenylate cyclase type 8 isoform X1 [K08048; EC 4.6.1.1]
  ADCY9 (101551730): adenylate cyclase type 9 [K08049; EC 4.6.1.1]
  PRKACB (101539926): cAMP-dependent protein kinase catalytic subunit beta isoform X1 [K04345; EC 2.7.11.11]
  PRKACA (101555578): cAMP-dependent protein kinase catalytic subunit alpha isoform X1 [K04345; EC 2.7.11.11]
  101546696: protein kinase A [K04345; EC 2.7.11.11]
  101554719: protein kinase A [K04345; EC 2.7.11.11]
  LYN (101544577): tyrosine-protein kinase Lyn isoform X2 [K05854; EC 2.7.10.2]
  HCK (101556901): tyrosine-protein kinase HCK [K08893; EC 2.7.10.2]
  FGR (101539494): tyrosine-protein kinase Fgr isoform X1 [K08891; EC 2.7.10.2]
  SRC (101559065): proto-oncogene tyrosine-protein kinase Src isoform X2 [K05704; EC 2.7.10.2]
  SHC1 (101553821): SHC-transforming protein 1 isoform X2 [K06279]
  SHC2 (101550526): SHC-transforming protein 2 [K17447]
  SHC3 (101550468): SHC-transforming protein 3 [K17448]
  SHC4 (101537303): LOW QUALITY PROTEIN: SHC-transforming protein 4 [K17449]
  GRB2 (101544020): growth factor receptor-bound protein 2 isoform X1 [K04364]
  SOS1 (101550972): LOW QUALITY PROTEIN: son of sevenless homolog 1 [K03099]
  SOS2 (101555769): son of sevenless homolog 2 isoform X1 [K03099]
  HRAS (101546777): GTPase HRas [K02833]
  KRAS (101557531): GTPase KRas isoform X1 [K07827]
  NRAS (101559343): GTPase NRas [K07828]
  RAF1 (101545329): RAF proto-oncogene serine/threonine-protein kinase isoform X1 [K04366; EC 2.7.11.1]
  BRAF (101550676): serine/threonine-protein kinase B-raf [K04365; EC 2.7.11.1]
  MAP2K1 (101550720): dual specificity mitogen-activated protein kinase kinase 1 [K04368; EC 2.7.12.2]
  MAPK3 (101559341): mitogen-activated protein kinase 3 isoform X1 [K04371; EC 2.7.11.24]
  101541587: mitogen-activated protein kinase 1-like [K04371; EC 2.7.11.24]
  MAPK1 (101545848): mitogen-activated protein kinase 1 isoform X1 [K04371; EC 2.7.11.24]
  PIK3CB (101542917): phosphatidylinositol 4,5-bisphosphate 3-kinase catalytic subunit beta isoform isoform X1 [K00922; EC 2.7.1.153]
  PIK3CA (101556597): phosphatidylinositol 4,5-bisphosphate 3-kinase catalytic subunit alpha isoform [K00922; EC 2.7.1.153]
  PIK3CD (101548304): phosphatidylinositol 4,5-bisphosphate 3-kinase catalytic subunit delta isoform [K00922; EC 2.7.1.153]
  PIK3R3 (101547106): phosphatidylinositol 3-kinase regulatory subunit gamma isoform X1 [K02649]
  PIK3R1 (101541868): phosphatidylinositol 3-kinase regulatory subunit alpha isoform X1 [K02649]
  PIK3R2 (101540938): phosphatidylinositol 3-kinase regulatory subunit beta [K02649]
  PIK3CG (101539743): phosphatidylinositol 4,5-bisphosphate 3-kinase catalytic subunit gamma isoform [K21289; EC 2.7.1.153]
  PIK3R5 (101551468): phosphoinositide 3-kinase regulatory subunit 5 [K21290]
  PIK3R6 (101537808): LOW QUALITY PROTEIN: phosphoinositide 3-kinase regulatory subunit 6 [K21290]
  PRKCZ (101557147): protein kinase C zeta type [K18952; EC 2.7.11.13]
  AKT1 (101543096): RAC-alpha serine/threonine-protein kinase isoform X1 [K04456; EC 2.7.11.1]
  AKT2 (101559009): RAC-beta serine/threonine-protein kinase isoform X2 [K04456; EC 2.7.11.1]
  AKT3 (101543371): RAC-gamma serine/threonine-protein kinase isoform X1 [K04456; EC 2.7.11.1]
  FOXO3 (101556693): forkhead box protein O3 isoform X1 [K09408]
  CHUK (101538389): inhibitor of nuclear factor kappa-B kinase subunit alpha [K04467; EC 2.7.11.10]
  IKBKB (101540472): inhibitor of nuclear factor kappa-B kinase subunit beta [K07209; EC 2.7.11.10]
  IKBKG (101536840): NF-kappa-B essential modulator isoform X1 [K07210]
  NFKBIA (101556810): NF-kappa-B inhibitor alpha [K04734]
  NFKBIB (101550362): NF-kappa-B inhibitor beta [K02581]
  NFKB1 (101549580): nuclear factor NF-kappa-B p105 subunit [K02580]
  RELA (101543163): transcription factor p65 [K04735]
  BAD (101549930): bcl2-associated agonist of cell death [K02158]
  GSK3A (101541306): glycogen synthase kinase-3 alpha [K08822; EC 2.7.11.26]
  GSK3B (101536841): glycogen synthase kinase-3 beta isoform X1 [K03083; EC 2.7.11.26]
  ITK (101544431): tyrosine-protein kinase ITK/TSK [K07363; EC 2.7.10.2]
  VAV1 (101549936): LOW QUALITY PROTEIN: proto-oncogene vav [K05730]
  VAV2 (101550254): guanine nucleotide exchange factor VAV2 [K05730]
  RAC1 (101557373): ras-related C3 botulinum toxin substrate 1 [K04392]
  RAC2 (101555118): ras-related C3 botulinum toxin substrate 2 [K07860]
  RAC3 (101553997): ras-related C3 botulinum toxin substrate 3 [K07861]
  PAK1 (101546136): serine/threonine-protein kinase PAK 1 [K04409; EC 2.7.11.1]
  CDC42 (101540617): cell division control protein 42 homolog isoform X1 [K04393]
  WAS (101552109): wiskott-Aldrich syndrome protein [K05747]
  RHOA (101544191): transforming protein RhoA [K04513]
  101557527: LOW QUALITY PROTEIN: transforming protein RhoA-like [K04513]
  ROCK1 (101540987): rho-associated protein kinase 1 [K04514; EC 2.7.11.39]
  ROCK2 (101539253): rho-associated protein kinase 2 [K17388; EC 2.7.11.39]
  GNB1 (101542668): guanine nucleotide-binding protein G(I)/G(S)/G(T) subunit beta-1 isoform X1 [K04536]
  GNB2 (101556740): guanine nucleotide-binding protein G(I)/G(S)/G(T) subunit beta-2 [K04537]
  GNB3 (101547419): guanine nucleotide-binding protein G(I)/G(S)/G(T) subunit beta-3 [K07825]
  GNB4 (101556046): guanine nucleotide-binding protein subunit beta-4 [K04538]
  GNB5 (101542101): guanine nucleotide-binding protein subunit beta-5 [K04539]
  GNG2 (101537346): guanine nucleotide-binding protein G(I)/G(S)/G(O) subunit gamma-2 [K07826]
  GNG3 (101539394): guanine nucleotide-binding protein G(I)/G(S)/G(O) subunit gamma-3 [K04540]
  GNG11 (101558836): guanine nucleotide-binding protein G(I)/G(S)/G(O) subunit gamma-11 [K04546]
  GNG13 (101548469): guanine nucleotide-binding protein G(I)/G(S)/G(O) subunit gamma-13 [K04547]
  GNGT1 (101558565): guanine nucleotide-binding protein G(T) subunit gamma-T1 [K04548]
  PREX1 (101550798): phosphatidylinositol 3,4,5-trisphosphate-dependent Rac exchanger 1 protein [K12365]
  ELMO1 (101555375): engulfment and cell motility protein 1 [K12366]
  DOCK2 (101550515): dedicator of cytokinesis protein 2 [K12367]
  PTK2 (101540332): focal adhesion kinase 1 [K05725; EC 2.7.10.2]
  PXN (101540304): paxillin [K05760]
  BCAR1 (101557104): breast cancer anti-estrogen resistance protein 1 [K05726]
  CRK (101543637): adapter molecule crk isoform X1 [K04438]
  CRKL (101547306): crk-like protein [K04438]
  PTK2B (101544808): protein-tyrosine kinase 2-beta [K05871; EC 2.7.10.2]
  GNAQ (101557809): guanine nucleotide-binding protein G(q) subunit alpha [K04634]
  PLCB2 (101551223): 1-phosphatidylinositol 4,5-bisphosphate phosphodiesterase beta-2 [K05858; EC 3.1.4.11]
  PLCB4 (101546811): 1-phosphatidylinositol 4,5-bisphosphate phosphodiesterase beta-4 isoform X1 [K05858; EC 3.1.4.11]
  PLCB1 (101547690): 1-phosphatidylinositol 4,5-bisphosphate phosphodiesterase beta-1 isoform X1 [K05858; EC 3.1.4.11]
  PLCB3 (101559179): 1-phosphatidylinositol 4,5-bisphosphate phosphodiesterase beta-3 [K05858; EC 3.1.4.11]
  PLCG1 (101545860): 1-phosphatidylinositol 4,5-bisphosphate phosphodiesterase gamma-1 isoform X2 [K01116; EC 3.1.4.11]
  PLCG2 (101554088): LOW QUALITY PROTEIN: 1-phosphatidylinositol 4,5-bisphosphate phosphodiesterase gamma-2 [K05859; EC 3.1.4.11]
  RASGRP2 (101552845): RAS guanyl-releasing protein 2 [K12361]
  RAP1A (101543770): ras-related protein Rap-1A [K04353]
  RAP1B (101545287): ras-related protein Rap-1b isoform X1 [K07836]
  PARD3 (101553504): partitioning defective 3 homolog isoform X1 [K04237]
  TIAM1 (101541293): T-lymphoma invasion and metastasis-inducing protein 1 [K05731]
  PRKCB (101547658): protein kinase C beta type isoform X2 [K19662; EC 2.7.11.13]
  PRKCD (101547708): protein kinase C delta type isoform X1 [K06068; EC 2.7.11.13]
  NCF1 (101546517): neutrophil cytosol factor 1 [K08011]
  GRK7 (101549164): G protein-coupled receptor kinase 7 [K00909; EC 2.7.11.14]
  GRK1 (101552242): rhodopsin kinase [K00909; EC 2.7.11.14]
  GRK3 (101549489): beta-adrenergic receptor kinase 2 [K00910; EC 2.7.11.15]
  GRK2 (101548616): beta-adrenergic receptor kinase 1 isoform X2 [K00910; EC 2.7.11.15]
  GRK4 (101554686): G protein-coupled receptor kinase 4 [K08291; EC 2.7.11.16]
  GRK5 (101553961): G protein-coupled receptor kinase 5 [K08291; EC 2.7.11.16]
  GRK6 (101537836): G protein-coupled receptor kinase 6 [K08291; EC 2.7.11.16]
  ARRB2 (101548295): beta-arrestin-2 isoform X1 [K04439]
  ARRB1 (101538489): beta-arrestin-1 [K04439]

## Compounds on the reference map, across all species
Calcium cation; Diacylglycerol; 3',5'-Cyclic AMP; D-myo-Inositol 1,4,5-trisphosphate; Phosphatidylinositol-3,4,5-trisphosphate

## Related pathways
  MAPK signaling pathway; Cytokine-cytokine receptor interaction; Ubiquitin mediated proteolysis; JAK-STAT signaling pathway; Leukocyte transendothelial migration; Regulation of actin cytoskeleton
